Sulfate assimilation in Corvus moneduloides

Class: Sulfur metabolism. Proteins placed by automatic annotation (unreviewed entries).

Other members. Genes: PAPSS1 (A0A8C3EFH8), PAPSS2 (A0A8C3EKU4)
